# Protein modification > glycosylation > N-linked glycosylation > complex N-glycan maturation > N-acetylglucosamine transferase (GnT-I)

Organism: Hordeum vulgare
Source: MapMan bin assignment (PLAZA 5.0)

Genes assigned to this bin (2):
- Horvu_MOREX_3H01G648400
- Horvu_MOREX_6H01G611800

Identifier: 18.1.1.6.5
Parent bin: Protein modification > glycosylation > N-linked glycosylation > complex N-glycan maturation
